Pathway: Protein processing in endoplasmic reticulum - Rhopilema esculentum
KEGG pathway res04141
Organism: Rhopilema esculentum (Eukaryotes > Animals > other Eumetazoa > Cnidarians)
Projected from a reference pathway through KEGG orthologs, so not all of it need apply to this organism.
Only part of this genome's gene assignments is listed here.
Class: Genetic Information Processing > Folding, sorting and degradation

The endoplasmic reticulum (ER) is a subcellular organelle where proteins are folded with the help of lumenal chaperones. Newly synthesized peptides enter the ER via the sec61 pore and are glycosylated. Correctly folded proteins are packaged into transport vesicles that shuttle them to the Golgi complex. Misfolded proteins are retained within the ER lumen in complex with molecular chaperones. Proteins that are terminally misfolded bind to BiP and are directed toward degradation through the proteasome in a process called ER-associated degradation (ERAD). Accumulation of misfolded proteins in the ER causes ER stress and activates a signaling pathway called the unfolded protein response (UPR). In certain severe situations, however, the protective mechanisms activated by the UPR are not sufficient to restore normal ER function and cells die by apoptosis.

Interactions and regulation (reference wiring, genes placed by orthology):
* Key: -> activation, -| inhibition, => induced expression, =| repressed expression, --- binding, -+- dissociation, ..> indirect effect, -/- lost interaction, ... state change.
* 135692615 [SEC13]/135690873 [SEC31] --- 135694575 [SEC23]/135686545 [SEC24]/135686803 [SEC24]; 135685924 [SAR1]
* 135688836 [PREB] -> 135685924 [SAR1]
* 135688918 [ERO1LB] -> 135691572 [PDIA1] group (135691572 [PDIA1], 135682762 [PDIA4], 135684720 [PDIA6], 135689779 [PDIA6], 135691119 [PDIA6], 135683703 [ERP29], 135689673 [TXNDC5])
* 135692813 [BCAP31] --- the complex of 135691213 [SSR1] group (135691213 [SSR1], 135687401 [SSR2], 135687981 [SSR3], 135692859 [SSR4]) + 135686348 [SEC61A]/135681558 [SEC61B]
* 135691109 [UBXN6]/135680812 [NSFL1C] --- 135695160 [VCP]
* 135691890 [NPLOC4] --- 135695160 [VCP]; 135683115 [UFD1]
* 135696292 [EIF2AK3] -> 135689295 [EIF2S1] (phosphorylation)
* 135691557 [ERN1] -> 135693529 [TRAF2]/135696672 [TRAF2]; 135683534 [XBP1]
* 135693529 [TRAF2]/135696672 [TRAF2] -> 135685680 [MAP3K5]
* 135682666 [BCL2] -| 135695404 [BAX]/135682638 [BAK]/135687629 [BAK]

Genes:
* 135696502: uncharacterized protein LOC135696502 [K01228; EC 3.2.1.106]
* 135685650: mannosyl-oligosaccharide 1,2-alpha-mannosidase IA-like [K01230; EC 3.2.1.113]
* 135681489: peptide-N(4)-(N-acetyl-beta- glucosaminyl)asparagine amidase-like [K01456; EC 3.5.1.52]
* 135695404: apoptosis regulator BAX [K02159]
* 135682666: apoptosis regulator Bcl-2 [K02161]
* 135689444: S-phase kinase-associated protein 1 [K03094]
* 135693529: TNF receptor-associated factor 2-like [K03173; EC 2.3.2.27]
* 135696672: TNF receptor-associated factor 2-like isoform X1 [K03173; EC 2.3.2.27]
* 135689295: eukaryotic translation initiation factor 2 subunit 1-like [K03237]
* 135682460: heat shock cognate 71 kDa protein-like [K03283]
* 135684275: heat shock cognate 71 kDa protein-like [K03283]
* 135684289: heat shock cognate 71 kDa protein-like [K03283]
* 135682761: cullin 1 [K03347]
* 135686424: RING-box protein 1 [K03868; EC 2.3.2.32]
* 135690181: heat shock protein HSP 90-alpha-like [K04079]
* 135685680: mitogen-activated protein kinase kinase kinase 15-like [K04426; EC 2.7.11.25]
* 135689946: stress-activated protein kinase JNK-like [K04440; EC 2.7.11.24]
* 135687572: ubiquilin-1-like [K04523]
* 135688320: ubiquitin-conjugating enzyme E2 J2-like [K04554; EC 2.3.2.23]
* 135681537: ubiquitin-conjugating enzyme E2 G2-like [K04555; EC 2.3.2.23]
* 135685185: E3 ubiquitin-protein ligase parkin-like isoform X1 [K04556; EC 2.3.2.31]
* 135692859: translocon-associated protein subunit delta-like [K04571]
* 135693798: neutral alpha-glucosidase AB-like isoform X1 [K05546; EC 3.2.1.207]
* 135682427: ubiquitin-conjugating enzyme E2-17 kDa-like isoform X1 [K06689; EC 2.3.2.23]
* 135688208: ubiquitin-conjugating enzyme E2-17 kDa [K06689; EC 2.3.2.23]
* 135682759: dolichyl-diphosphooligosaccharide--protein glycosyltransferase subunit STT3B-like [K07151; EC 2.4.99.18]
* 135689517: dolichyl-diphosphooligosaccharide--protein glycosyltransferase subunit STT3A-like [K07151; EC 2.4.99.18]
* 135685655: membrane-bound transcription factor site-2 protease-like [K07765; EC 3.4.24.85]
* 135685924: GTP-binding protein SAR1a-like [K07953; EC 3.6.5.-]
* 135685977: calnexin-like isoform X1 [K08054]
* 135687802: protein disulfide-isomerase A3-like [K08056; EC 5.3.4.1]
* 135694638: calreticulin [K08057]
* 135691290: membrane-bound transcription factor site-1 protease-like isoform X1 [K08653; EC 3.4.21.112]
* 135691557: serine/threonine-protein kinase/endoribonuclease IRE1-like [K08852; EC 2.7.11.1, 3.1.26.-]
* 135696292: eukaryotic translation initiation factor 2-alpha kinase 3-like [K08860; EC 2.7.11.1]
* 135683534: uncharacterized protein LOC135683534 [K09027]
* 135681558: protein transport protein Sec61 subunit beta-like [K09481]
* 135686457: heat shock protein 110kDa [K09485]
* 135684299: hypoxia up-regulated 1 [K09486]
* 135692628: endoplasmin-like [K09487]
* 135693359: endoplasmic reticulum chaperone BiP-like [K09490; EC 5.6.1.10]
* 135683952: dnaJ homolog subfamily A member 1-like [K09502]
* 135690539: DnaJ homolog subfamily A member 2 [K09503]
* 135689539: DnaJ homolog subfamily B member 1 [K09507]
* 135681305: DnaJ homolog subfamily B member 11 [K09517]
* 135690024: DnaJ homolog subfamily B member 12 [K09518]
* 135682353: DnaJ homolog subfamily C member 1 [K09521]
* 135684233: DnaJ homolog subfamily C member 3 [K09523]
* 135681064: DnaJ homolog subfamily C member 5 [K09525]
* 135681429: dnaJ homolog subfamily C member 10-like [K09530; EC 1.8.4.-]
* 135685106: translocation protein SEC63 [K09540]
* 135684411: BAG family molecular chaperone regulator 1-like [K09555]
* 135691660: E3 ubiquitin-protein ligase CHIP-like isoform X1 [K09561; EC 2.3.2.27]
* 135691572: protein disulfide-isomerase 2-like [K09580; EC 5.3.4.1]
* 135682762: protein disulfide-isomerase A4-like [K09582; EC 5.3.4.1]
* 135684720: uncharacterized protein LOC135684720 [K09584; EC 5.3.4.1]
* 135689779: protein disulfide-isomerase A6-like [K09584; EC 5.3.4.1]
* 135691119: uncharacterized protein LOC135691119 [K09584; EC 5.3.4.1]
* 135683703: endoplasmic reticulum resident protein 29-like [K09586]
* 135690380: protein ERGIC-53-like [K10080]
* 135696131: vesicular integral-membrane protein VIP36-like [K10082]
* 135692701: ER degradation enhancer, mannosidase alpha-like 1 [K10084]
* 135691308: ER degradation enhancer, mannosidase alpha-like 2 [K10085]
* 135693341: ER degradation enhancer, mannosidase alpha-like 3 [K10086]
* 135684927: F-box protein 2 [K10099]
* 135683464: ubiquitin-conjugating enzyme E2 G1-like [K10575; EC 2.3.2.23]
* 135685256: ubiquitin-conjugating enzyme E2 J1-like [K10578; EC 2.3.2.23]
* 135688422: ubiquitin conjugation factor E4 B-like isoform X1 [K10597; EC 2.3.2.27]
* 135693576: E3 ubiquitin-protein ligase synoviolin B-like [K10601; EC 2.3.2.27]
* 135691104: E3 ubiquitin-protein ligase AMFR-like isoform X1 [K10636; EC 2.3.2.36]
* 135690581: E3 ubiquitin-protein ligase MARCHF6-like isoform X1 [K10661; EC 2.3.2.27]
* 135683452: E3 ubiquitin-protein ligase RNF185-like [K10666; EC 2.3.2.27]
* 135694563: UV excision repair protein RAD23 [K10839]
* 135686348: protein transport protein Sec61 subunit alpha [K10956]
* 135688918: ERO1-like protein beta [K10976; EC 1.8.4.-]
* 135690711: Derlin-1 [K11519]
* 135684147: UDP-glucose:glycoprotein glucosyltransferase [K11718; EC 2.4.1.-]
* 135690883: ataxin-3 [K11863; EC 3.4.22.-]
* 135688504: translocation protein SEC62-like [K12275]
* 135686654: dolichyl-diphosphooligosaccharide---protein glycosyltransferase subunit 1 (ribophorin I) [K12666]
* 135690129: dolichyl-diphosphooligosaccharide---protein glycosyltransferase subunit 2 (ribophorin II) [K12667]
* 135688345: dolichyl-diphosphooligosaccharide---protein glycosyltransferase subunit DDOST/WBP1 [K12670]
* 135691213: translocon-associated protein subunit alpha-like [K13249]
* 135687401: translocon-associated protein subunit beta-like [K13250]
* 135687981: translocon-associated protein subunit gamma-like [K13251]
* 135695160: transitional endoplasmic reticulum ATPase [K13525]
* 135689673: thioredoxin domain-containing protein 5-like [K13984; EC 5.3.4.1]
* 135683594: Derlin-2/3 [K13989]
* 135696375: nucleotide exchange factor SIL1 [K14001]
* 135688836: prolactin regulatory element-binding protein-like [K14003]
* 135692615: protein SEC13 homolog [K14004]
* 135690873: protein transport protein Sec31A-like [K14005]
* 135694575: protein transport protein Sec23B-like [K14006]
* 135686545: protein transport protein Sec24C-like [K14007]
* 135686803: protein transport protein Sec24A-like [K14007]
* 135681544: endoplasmic reticulum lectin 1 [K14008]
* 135692813: B-cell receptor-associated protein 31-like [K14009]
* 135689712: translocating chain-associated membrane protein 1 [K14010]
* 135691109: UBX domain-containing protein 6 [K14011]
* 135680812: NSFL1 cofactor p47-like [K14012]
* 135691890: nuclear protein localization protein 4 [K14015]
* 135683115: ubiquitin fusion degradation protein 1 [K14016]
* 135693797: phospholipase A-2-activating protein [K14018]
* 135682638: bcl-2 homologous antagonist/killer-like [K14021]
* 135687629: apoptosis regulator Bcl-2-like [K14021]
* 135689789: selenoprotein S [K14025]
* 135685306: SEL1 protein [K14026]
* 135685980: dolichyl-diphosphooligosaccharide---protein glycosyltransferase subunit MAGT1/TUSC3 [K19478]
* 135693399: endoplasmic reticulum mannosyl-oligosaccharide 1,2-alpha-mannosidase-like [K23741; EC 3.2.1.209]
* 135682619: oligosaccharyltransferase complex subunit OSTC [K26501]
* 135687091: dolichyl-diphosphooligosaccharide--protein glycosyltransferase subunit KCP2 [K28202]
